Arginine and proline metabolism in Jannaschia sp. CCS1
Subsystem of KBase model GCF_000013565.1, a genome-scale metabolic model of Jannaschia sp. CCS1. It holds 22 reactions and 32 genes.
The model file names no subsystems; reactions are grouped by the subsystem or pathway that their identifiers have in BiGG, VMH, KEGG or MetaCyc, so a group may be only a fragment of its pathway.

1. N2-Acetyl-L-ornithine:2-oxoglutarate aminotransferase, EC 2.6.1.11
   2-Oxoglutarate + N-Acetylornithine <=> L-Glutamate + 2-Acetamido-5-oxopentanoate  (cytosol)
   Genes: JANN_RS05200

2. ATP:L-glutamate 5-phosphotransferase, EC 2.7.2.11
   ATP + L-Glutamate <=> ADP + L-Glutamyl 5-phosphate  (cytosol)
   Genes: JANN_RS11560

3. L-glutamate-5-semialdehyde:NADP+ 5-oxidoreductase (phosphorylating), EC 1.2.1.41
   NADPH + H+ + L-Glutamyl 5-phosphate => NADP + Phosphate + L-Glutamate5-semialdehyde  (cytosol)
   Genes: JANN_RS11565

4. L-glutamate 5-semialdehyde dehydratase (spontaneous)
   L-Glutamate5-semialdehyde => H2O + H+ + 1-Pyrroline-5-carboxylate  (cytosol)

5. Proline dehydrogenase, EC 1.5.99.8
   FAD + L-Proline <=> FADH2 + 1-Pyrroline-5-carboxylate  (cytosol)
   Genes: JANN_RS17715

6. L-Proline:NADP+ 5-oxidoreductase, EC 1.5.1.2
   NADP + L-Proline <=> NADPH + 2 H+ + 1-Pyrroline-5-carboxylate  (cytosol)
   Genes: JANN_RS16865

7. L-Proline:NAD+ 5-oxidoreductase, EC 1.5.1.2
   NAD + L-Proline <=> NADH + 2 H+ + 1-Pyrroline-5-carboxylate  (cytosol)
   Genes: JANN_RS16865

8. L-Glutamate 5-semialdehyde:NAD+ oxidoreductase, EC 1.2.1.88, 1.5.1.12
   H2O + NAD + L-Glutamate5-semialdehyde => NADH + L-Glutamate + 2 H+  (cytosol)
   Genes: JANN_RS17715

9. Acetyl-CoA:L-glutamate N-acetyltransferase, EC 2.3.1.1
   Acetyl-CoA + L-Glutamate => CoA + H+ + N-Acetyl-L-glutamate  (cytosol)
   Genes: JANN_RS03220 and JANN_RS01480 and JANN_RS16150

10. N2-Acetyl-L-ornithine:L-glutamate N-acetyltransferase, EC 2.3.1.35
   L-Glutamate + N-Acetylornithine <=> Ornithine + N-Acetyl-L-glutamate  (cytosol)
   Genes: JANN_RS01480

11. L-ornithine ammonia-lyase (cyclizing; L-proline-forming), EC 4.3.1.12
   Ornithine => NH3 + L-Proline  (cytosol)
   Genes: JANN_RS00275 and JANN_RS13220 and JANN_RS07760

12. N2-Acetyl-L-ornithine amidohydrolase, EC 3.5.1.14, 3.5.1.16
   H2O + N-Acetylornithine <=> Acetate + Ornithine  (cytosol)
   Genes: JANN_RS04485 and JANN_RS16680 and JANN_RS03975

13. Carbamoyl-phosphate:L-ornithine carbamoyltransferase, EC 2.1.3.3
   Ornithine + Carbamoylphosphate => Phosphate + H+ + Citrulline  (cytosol)
   Genes: JANN_RS05195

14. L-ornithine carboxy-lyase (putrescine-forming), EC 4.1.1.17
   Ornithine + H+ => CO2 + Putrescine  (cytosol)

15. ATP:N-acetyl-L-glutamate 5-phosphotransferase, EC 2.7.2.8
   ATP + N-Acetyl-L-glutamate <=> ADP + n-acetylglutamyl-phosphate  (cytosol)
   Genes: JANN_RS03210

16. N-acetyl-L-glutamate-5-semialdehyde:NADP+ 5-oxidoreductase (phosphrylating), EC 1.2.1.38
   NADPH + H+ + n-acetylglutamyl-phosphate => NADP + Phosphate + 2-Acetamido-5-oxopentanoate  (cytosol)
   Genes: JANN_RS11820

17. 4-Guanidinobutanamide amidohydrolase, EC 3.5.1.4
   H2O + 4-Guanidinobutanamide => NH3 + 4-Guanidinobutanoate  (cytosol)
   Genes: JANN_RS18655

18. trans-4-Hydroxy-L-proline:(acceptor) oxidoreductase, EC 1.5.-.-
   FAD + trans-4-Hydroxy-L-proline <=> FADH2 + 3-Hydroxy-L-1-pyrroline-5-carboxylate  (cytosol)
   Genes: JANN_RS17715

19. Agmatine amidinohydrolase, EC 3.5.3.11
   H2O + Agmatine => Urea + Putrescine  (cytosol)
   Genes: JANN_RS11840 and JANN_RS09975

20. 4-Aminobutyraldehyde:NAD+ oxidoreductase, EC 1.2.1.3
   H2O + NADP + 4-Aminobutanal => NADPH + 2 H+ + GABA  (cytosol)
   Genes: JANN_RS19190 and JANN_RS17780 and JANN_RS19120 and JANN_RS21105 and JANN_RS03935 and JANN_RS19950 and JANN_RS03990 and JANN_RS07935 and JANN_RS20440 and JANN_RS15565

21. 4-aminobutanal:NAD+ 1-oxidoreductase, EC 1.2.1.-, 1.2.1.19, 1.2.1.3
   H2O + NAD + 4-Aminobutanal => NADH + 2 H+ + GABA  (cytosol)
   Genes: JANN_RS19190 and JANN_RS17780 and JANN_RS19120 and JANN_RS21105 and JANN_RS03935 and JANN_RS07935 and JANN_RS03990 and JANN_RS19950 and JANN_RS20440 and JANN_RS15565

22. Urea-1-carboxylate amidohydrolase, EC 3.5.1.54
   H2O + 3 H+ + Allophanate => 2 CO2 + 2 NH3  (cytosol)
   Genes: JANN_RS14215 and JANN_RS14210

Genes: JANN_RS11560, JANN_RS03220, JANN_RS01480, JANN_RS16150, JANN_RS00275, JANN_RS13220, JANN_RS07760, JANN_RS17715, JANN_RS05200, JANN_RS18655, JANN_RS03210, JANN_RS16865, JANN_RS04485, JANN_RS16680, JANN_RS03975, JANN_RS11840, JANN_RS09975, JANN_RS19190, JANN_RS17780, JANN_RS19120, JANN_RS21105, JANN_RS03935, JANN_RS19950, JANN_RS03990, JANN_RS07935, JANN_RS20440, JANN_RS15565, JANN_RS11565, JANN_RS11820, JANN_RS14215, JANN_RS14210, JANN_RS05195